Organism: Microbacterium oryzae. Proteins placed by automatic annotation (unreviewed entries).

Sub-pathway: L-leucine from 3-methyl-2-oxobutanoate
Step 1 of 4: 2-isopropylmalate synthase (EC 2.3.3.13). Genes: leuA (D7D94_03365, A0A6I6E4S3)
  3-methyl-2-oxobutanoate + acetyl-CoA + H2O = (2S)-2-isopropylmalate + CoA + H(+) [RHEA:21524]
Step 2 of 4: 3-isopropylmalate dehydratase (EC 4.2.1.33). Genes: leuC (D7D94_04450, A0A6I6DZD3), leuD (D7D94_04445, A0A6I6E6R5)
  (2R,3S)-3-isopropylmalate = (2S)-2-isopropylmalate [RHEA:32287]
Step 3 of 4: 3-isopropylmalate dehydrogenase (EC 1.1.1.85). Genes: leuB (D7D94_04705, A0A6I6E5N0)
  (2R,3S)-3-isopropylmalate + NAD(+) = 4-methyl-2-oxopentanoate + CO2 + NADH [RHEA:32271]
Step 4 of 4: branched-chain-amino-acid transaminase (EC 2.6.1.42). Genes: D7D94_04700 (A0A6I6E3L4)
  L-leucine + 2-oxoglutarate = 4-methyl-2-oxopentanoate + L-glutamate [RHEA:18321]
  L-isoleucine + 2-oxoglutarate = (S)-3-methyl-2-oxopentanoate + L-glutamate [RHEA:24801]
  L-valine + 2-oxoglutarate = 3-methyl-2-oxobutanoate + L-glutamate [RHEA:24813]

Pathway: L-leucine biosynthesis (amino-acid biosynthesis) in Microbacterium oryzae.
